A KEGG organism pathway
Organism: Butyricimonas faecalis (Prokaryotes > Bacteria > Bacteroidota > Butyricimonas)
Genes are placed on KEGG's reference pathway by orthology. The organism may not use every step.

Reaction sequence 1 (genes listed for only part of it)
Step 1: GTP => Formamidopyrimidine nucleoside triphosphate. GTP + H2O <=> Formamidopyrimidine nucleoside triphosphate (R00428, EC 3.5.4.16). Catalysed by GTP cyclohydrolase IA: folE (D8S85_18410).
Step 2: Formamidopyrimidine nucleoside triphosphate => 2,5-Diaminopyrimidine nucleoside triphosphate. Formamidopyrimidine nucleoside triphosphate + H2O <=> 2,5-Diaminopyrimidine nucleoside triphosphate + Formate (R05046, EC 3.5.4.16). Catalysed by GTP cyclohydrolase IA: folE.
Step 3: 2,5-Diaminopyrimidine nucleoside triphosphate <=> 2,5-Diamino-6-(5'-triphosphoryl-3',4'-trihydroxy-2'-oxopentyl)-amino-4-oxopyrimidine (R05048, EC 3.5.4.16). Catalysed by GTP cyclohydrolase IA: folE.
Step 4: 2,5-Diamino-6-(5'-triphosphoryl-3',4'-trihydroxy-2'-oxopentyl)-amino-4-oxopyrimidine => 7,8-Dihydroneopterin 3'-triphosphate. 7,8-Dihydroneopterin 3'-triphosphate + H2O <=> 2,5-Diamino-6-(5'-triphosphoryl-3',4'-trihydroxy-2'-oxopentyl)-amino-4-oxopyrimidine (R04639, EC 3.5.4.16). Catalysed by GTP cyclohydrolase IA: folE.
Step 5: 7,8-Dihydroneopterin 3'-triphosphate => Dihydroneopterin phosphate. Reaction R04638. No gene is listed for this step.
Step 6: Dihydroneopterin phosphate => 7,8-Dihydroneopterin. Reaction R04621. No gene is listed for this step.
* Alternative to steps 5-6: 7,8-Dihydroneopterin 3'-triphosphate => 7,8-Dihydroneopterin. 7,8-Dihydroneopterin 3'-triphosphate + 3 H2O <=> 7,8-Dihydroneopterin + 3 Orthophosphate (R04620, EC 3.1.3.1). Catalysed by alkaline phosphatase: D8S85_12955.
Step 7: 7,8-Dihydroneopterin => 6-(Hydroxymethyl)-7,8-dihydropterin. 7,8-Dihydroneopterin <=> Glycolaldehyde + 6-(Hydroxymethyl)-7,8-dihydropterin (R03504, EC 4.1.2.25). Catalysed by 7,8-dihydroneopterin aldolase/epimerase/oxygenase: folB (D8S85_17495).
Step 8: 6-(Hydroxymethyl)-7,8-dihydropterin => 6-Hydroxymethyl-7,8-dihydropterin diphosphate. ATP + 6-(Hydroxymethyl)-7,8-dihydropterin <=> AMP + 6-Hydroxymethyl-7,8-dihydropterin diphosphate (R03503, EC 2.7.6.3). Catalysed by 2-amino-4-hydroxy-6-hydroxymethyldihydropteridine diphosphokinase: folK (D8S85_17910).
Step 9: From the product of step 7: 6-(Hydroxymethyl)-7,8-dihydropterin => Dihydropteroate. 6-(Hydroxymethyl)-7,8-dihydropterin + 4-Aminobenzoate <=> Dihydropteroate + H2O (R03066, EC 2.5.1.15). Catalysed by dihydropteroate synthase: folP (D8S85_00970).
Step 10: From the product of step 8: 6-Hydroxymethyl-7,8-dihydropterin diphosphate => Dihydropteroate. 6-Hydroxymethyl-7,8-dihydropterin diphosphate + 4-Aminobenzoate <=> Diphosphate + Dihydropteroate (R03067, EC 2.5.1.15). Catalysed by dihydropteroate synthase: folP.
Step 11: Dihydropteroate => Dihydrofolate. ATP + Dihydropteroate + L-Glutamate <=> ADP + Orthophosphate + Dihydrofolate (R02237, EC 6.3.2.12, 6.3.2.17). Catalysed by dihydrofolate synthase / folylpolyglutamate synthase: D8S85_02845.
Step 12: Dihydrofolate <=> Tetrahydrofolate. Tetrahydrofolate + NAD+ <=> Dihydrofolate + NADH + H+ (R00936, EC 1.5.1.3). Catalysed by dihydrofolate reductase: D8S85_08750. Alternatively: Tetrahydrofolate + NADP+ <=> Dihydrofolate + NADPH + H+ (R00939, EC 1.5.1.3). Catalysed by dihydrofolate reductase: D8S85_08750.

Reaction sequence 2
Step 1: GTP => Formamidopyrimidine nucleoside triphosphate. Reaction R00428 (folE), as in step 1 of reaction sequence 1.
Step 2: Formamidopyrimidine nucleoside triphosphate => 2,5-Diaminopyrimidine nucleoside triphosphate. Reaction R05046 (folE), as in step 2 of reaction sequence 1.
Step 3: 2,5-Diaminopyrimidine nucleoside triphosphate => 2,5-Diamino-6-(5'-triphosphoryl-3',4'-trihydroxy-2'-oxopentyl)-amino-4-oxopyrimidine. Reaction R05048 (folE), as in step 3 of reaction sequence 1.
Step 4: 2,5-Diamino-6-(5'-triphosphoryl-3',4'-trihydroxy-2'-oxopentyl)-amino-4-oxopyrimidine => 7,8-Dihydroneopterin 3'-triphosphate. Reaction R04639 (folE), as in step 4 of reaction sequence 1.
Step 5: 7,8-Dihydroneopterin 3'-triphosphate => 6-Carboxy-5,6,7,8-tetrahydropterin. 7,8-Dihydroneopterin 3'-triphosphate + H2O <=> 6-Carboxy-5,6,7,8-tetrahydropterin + Acetaldehyde + Triphosphate (R09959, EC 4.1.2.50). Catalysed by 6-pyruvoyltetrahydropterin/6-carboxytetrahydropterin synthase: D8S85_03610.
Step 6: 6-Carboxy-5,6,7,8-tetrahydropterin => 7-Carboxy-7-carbaguanine. 6-Carboxy-5,6,7,8-tetrahydropterin <=> 7-Carboxy-7-carbaguanine + Ammonia (R10002, EC 4.3.99.3). Catalysed by 7-carboxy-7-deazaguanine synthase: D8S85_03615.
Step 7: 7-Carboxy-7-carbaguanine => 7-Cyano-7-carbaguanine. 2 ATP + Ammonia + 7-Carboxy-7-carbaguanine <=> 2 AMP + 2 Diphosphate + 7-Cyano-7-carbaguanine (R09978, EC 6.3.4.20). Catalysed by 7-cyano-7-deazaguanine synthase: queC (D8S85_03605).
Step 8: 7-Cyano-7-carbaguanine => 7-Aminomethyl-7-carbaguanine. 7-Aminomethyl-7-carbaguanine + 2 NADP+ <=> 7-Cyano-7-carbaguanine + 2 NADPH + 2 H+ (R07605, EC 1.7.1.13). Catalysed by 7-cyano-7-deazaguanine reductase: D8S85_04750.

Further reactions
* GTP => 2,5-Diamino-6-(5-phospho-D-ribosylamino)pyrimidin-4(3H)-one. GTP + 4 H2O <=> Formate + 2,5-Diamino-6-(5-phospho-D-ribosylamino)pyrimidin-4(3H)-one + 2 Orthophosphate (R00425, EC 3.5.4.25). Catalysed by 3,4-dihydroxy 2-butanone 4-phosphate synthase / GTP cyclohydrolase II: D8S85_10065.
* 7,8-Dihydroneopterin 3'-triphosphate => 6-Pyruvoyltetrahydropterin. 7,8-Dihydroneopterin 3'-triphosphate <=> 6-Pyruvoyltetrahydropterin + Triphosphate (R04286, EC 4.2.3.12). Catalysed by 6-pyruvoyltetrahydropterin/6-carboxytetrahydropterin synthase: D8S85_03610.
* 7,8-Dihydroneopterin => 7,8-Dihydroxanthopterin. 7,8-Dihydroneopterin + Oxygen <=> 7,8-Dihydroxanthopterin + Formate + Glycolaldehyde (R11037, EC 1.13.11.81). Catalysed by 7,8-dihydroneopterin aldolase/epimerase/oxygenase: folB.
* 7,8-Dihydroneopterin <=> 7,8-Dihydromonapterin (R11073, EC 5.1.99.8). Catalysed by 7,8-dihydroneopterin aldolase/epimerase/oxygenase: folB.
* Dihydrofolate <=> Folate. Dihydrofolate + NAD+ <=> Folate + NADH + H+ (R02235, EC 1.5.1.3). Catalysed by dihydrofolate reductase: D8S85_08750.
* Folate => Tetrahydrofolate. Tetrahydrofolate + 2 NAD+ <=> Folate + 2 NADH + 2 H+ (R00937, EC 1.5.1.3). Catalysed by dihydrofolate reductase: D8S85_08750.
* Tetrahydrofolate <=> THF-L-glutamate. ATP + Tetrahydrofolate + L-Glutamate <=> ADP + Orthophosphate + THF-L-glutamate (R00942, EC 6.3.2.17). Catalysed by dihydrofolate synthase / folylpolyglutamate synthase: D8S85_02845.
* Folate => Tetrahydrofolate. Tetrahydrofolate + 2 NADP+ <=> Folate + 2 NADPH + 2 H+ (R00940, EC 1.5.1.3). Catalysed by dihydrofolate reductase: D8S85_08750.
* Dihydrofolate <=> Folate. Dihydrofolate + NADP+ <=> Folate + NADPH + H+ (R02236, EC 1.5.1.3). Catalysed by dihydrofolate reductase: D8S85_08750.
* 7,8-Dihydrobiopterin => Tetrahydrobiopterin. Tetrahydrobiopterin + NADP+ <=> 7,8-Dihydrobiopterin + NADPH + H+ (R11765, EC 1.5.1.3). Catalysed by dihydrofolate reductase: D8S85_08750.
* Chorismate => 4-Amino-4-deoxychorismate. Chorismate + L-Glutamine <=> 4-Amino-4-deoxychorismate + L-Glutamate (R01716, EC 2.6.1.85). Catalysed by para-aminobenzoate synthetase component I: D8S85_05305.
* 4-Amino-4-deoxychorismate => 4-Aminobenzoate. 4-Amino-4-deoxychorismate <=> 4-Aminobenzoate + Pyruvate (R05553, EC 4.1.3.38). Catalysed by 4-amino-4-deoxychorismate lyase: D8S85_05300.
* THF-polyglutamate <=> THF-polyglutamate. ATP + THF-polyglutamate(n) + L-Glutamate <=> ADP + Orthophosphate + THF-polyglutamate(n+1) (R04241, EC 6.3.2.17). Catalysed by dihydrofolate synthase / folylpolyglutamate synthase: D8S85_02845.

The pathway described above: Folate biosynthesis - Butyricimonas faecalis
KEGG pathway buy00790
Class: Metabolism > Metabolism of cofactors and vitamins

Modules complete in this genome
* Tetrahydrofolate biosynthesis, GTP => THF (M00126)
* PreQ1 biosynthesis, GTP => 7-Aminomethyl-7-deazaguanine (M00988)
